Riboflavin biosynthesis in Sphingomonas sinipercae

Class: Cofactor biosynthesis. Proteins placed by automatic annotation (unreviewed entries).

Sub-pathway: 2-hydroxy-3-oxobutyl phosphate from D-ribulose 5-phosphate
Step 1 of 1: 3,4-dihydroxy-2-butanone-4-phosphate synthase (EC 4.1.99.12). Genes: ribB (G7078_01045, A0A6G7ZKQ2)
  D-ribulose 5-phosphate = (2S)-2-hydroxy-3-oxobutyl phosphate + formate + H(+) [RHEA:18457]

Sub-pathway: 5-amino-6-(D-ribitylamino)uracil from GTP
Step 1 of 4: GTP cyclohydrolase II (EC 3.5.4.25). Genes: ribA (G7078_01365, A0A6G7ZKY2)
  GTP + 4 H2O = 2,5-diamino-6-hydroxy-4-(5-phosphoribosylamino)-pyrimidine + formate + 2 phosphate + 3 H(+) [RHEA:23704]

Sub-pathway: riboflavin from 2-hydroxy-3-oxobutyl phosphate and 5-amino-6-(D-ribitylamino)uracil
Step 1 of 2: 6,7-dimethyl-8-ribityllumazine synthase (EC 2.5.1.78). Genes: ribH (G7078_01040, A0A6G7ZKQ6)
  (2S)-2-hydroxy-3-oxobutyl phosphate + 5-amino-6-(D-ribitylamino)uracil = 6,7-dimethyl-8-(1-D-ribityl)lumazine + phosphate + 2 H2O + H(+) [RHEA:26152]

Not placed at a step:
Other members. Genes: ribD (G7078_01055, A0A6G7ZKR9)
